# Butanoate metabolism - Acetobacter ascendens
KEGG pathway aasc00650
Organism: Acetobacter ascendens (Prokaryotes > Bacteria > Alphaproteobacteria > Acetobacter)
Genes are placed on KEGG's reference pathway by orthology. The organism may not use every step.
Class: Metabolism > Carbohydrate metabolism

GABA (gamma-Aminobutyrate) shunt (module M00027, partly present)
1) L-Glutamate => 4-Aminobutanoate. Reaction R00261. No gene is listed for this step.
2) 4-Aminobutanoate <=> Succinate semialdehyde. 4-Aminobutanoate + 2-Oxoglutarate <=> Succinate semialdehyde + L-Glutamate (R01648, EC 2.6.1.19). Catalysed by 4-aminobutyrate aminotransferase / (S)-3-amino-2-methylpropionate transaminase / 5-aminovalerate transaminase: A4S02_13185.
3) Succinate semialdehyde => Succinate. Succinate semialdehyde + NAD+ + H2O <=> Succinate + NADH + H+ (R00713, EC 1.2.1.16). Catalysed by succinate-semialdehyde dehydrogenase / glutarate-semialdehyde dehydrogenase: A4S02_00555, A4S02_02125, A4S02_08245, A4S02_09110, A4S02_12320. Alternatively: Succinate semialdehyde + NADP+ + H2O <=> Succinate + NADPH + H+ (R00714, EC 1.2.1.16, 1.2.1.79). Catalysed by succinate-semialdehyde dehydrogenase / glutarate-semialdehyde dehydrogenase: A4S02_00555, A4S02_02125, A4S02_08245, A4S02_09110, A4S02_12320.

Further reactions
Succinate <=> Fumarate. Quinone + Succinate <=> Hydroquinone + Fumarate (R02164, EC 1.3.5.1). Catalysed by succinate dehydrogenase flavoprotein subunit: A4S02_12360; succinate dehydrogenase iron-sulfur subunit: A4S02_12365; succinate dehydrogenase cytochrome b subunit: A4S02_12350; succinate dehydrogenase membrane anchor subunit: A4S02_12355.
Pyruvate => (S)-2-Acetolactate. (S)-2-Acetolactate + CO2 <=> 2 Pyruvate (R00226, EC 2.2.1.6). Catalysed by acetolactate synthase I/II/III large subunit: A4S02_07775, A4S02_10255; acetolactate synthase I/III small subunit: A4S02_07770.
(S)-2-Acetolactate => (R)-Acetoin. (S)-2-Acetolactate <=> (R)-Acetoin + CO2 (R02948, EC 4.1.1.5). Catalysed by acetolactate decarboxylase: A4S02_10260.
Pyruvate => Acetyl-CoA. 2 Reduced ferredoxin + Acetyl-CoA + CO2 + 2 H+ <=> 2 Oxidized ferredoxin + Pyruvate + CoA (R01196, EC 1.2.7.1). Catalysed by pyruvate-ferredoxin/flavodoxin oxidoreductase: A4S02_05465.
Succinyl-CoA <=> Succinate. Succinyl-CoA + Acetate <=> Acetyl-CoA + Succinate (R10343, EC 2.8.3.18). Catalysed by succinyl-CoA:acetate CoA-transferase: A4S02_03315.

Compounds on the reference map, across all species
Pyruvate; Acetyl-CoA; L-Glutamate; 2-Oxoglutarate; Succinate; Succinyl-CoA; Fumarate; Methanol; Butanoyl-CoA; Acetoacetate; Acetone; Succinate semialdehyde; Butanoic acid; Acetoacetyl-CoA; 4-Aminobutanoate; (S)-3-Hydroxy-3-methylglutaryl-CoA; (R)-Malate; Diacetyl; (R)-Acetoin; Crotonoyl-CoA; 4-Hydroxybutanoic acid; (R)-3-Hydroxybutanoate; (S)-3-Hydroxybutanoyl-CoA; Maleic acid; Butanal; (S)-Acetoin; Propan-2-ol; Vinylacetyl-CoA; Glutaconyl-1-CoA; Butanoylphosphate; 2-Hydroxyglutarate; (R,R)-Butane-2,3-diol; (S,S)-Butane-2,3-diol; 2-Hydroxyglutaryl-CoA; (R)-3-Hydroxybutanoyl-CoA; (R)-3-((R)-3-Hydroxybutanoyloxy)butanoate; (S)-2-Acetolactate; 1-Butanol; Poly-beta-hydroxybutyrate; 3-Butynoate; 3-Butyn-1-al; 3-Butyn-1-ol; 4-Hydroxybutyryl-CoA; Methyl acetate; meso-2,3-Butanediol; Propane; Butane

Related pathways
Glycolysis / Gluconeogenesis; Citrate cycle (TCA cycle); Alanine, aspartate and glutamate metabolism; Arginine and proline metabolism; Pyruvate metabolism; Vitamin B6 metabolism
